Organism: Cycloclasticus zancles 78-ME. Proteins placed by automatic annotation (unreviewed entries).

Sub-pathway: D-glycero-alpha-D-manno-heptose 7-phosphate and D-glycero-beta-D-manno-heptose 7-phosphate from sedoheptulose 7-phosphate
Step 1 of 1: D-sedoheptulose-7-phosphate isomerase (EC 5.3.1.28). Genes: gmhA (CYCME_2028, S5THK0)
  2 D-sedoheptulose 7-phosphate = D-glycero-alpha-D-manno-heptose 7-phosphate + D-glycero-beta-D-manno-heptose 7-phosphate [RHEA:27489]

Pathway: D-glycero-D-manno-heptose 7-phosphate biosynthesis (carbohydrate biosynthesis) in Cycloclasticus zancles 78-ME.
